# Autophagy - other - Anopheles arabiensis
KEGG pathway aara04136
Organism: Anopheles arabiensis (Eukaryotes > Animals > Insects > Diptera)
The steps and any description are KEGG's general ones. This genome's genes are matched to them by orthology.
Class: Cellular Processes > Transport and catabolism

Interactions and regulation (reference wiring, genes placed by orthology)
Key: -> activation, -| inhibition, => induced expression, =| repressed expression, --- binding, -+- dissociation, ..> indirect effect, -/- lost interaction, ... state change.
raptor --- Tor
Tor --- Lst8
the complex of raptor + Tor + Lst8 -| the complex of Atg1 + 120902599 [ATG13] + Atg101 (phosphorylation)
the complex of raptor + Tor + Lst8 -> Tap42
Tap42 -> mts
mts -| the complex of Atg1 + 120902599 [ATG13] + Atg101 (dephosphorylation)
Atg1 -> 120902599 [ATG13]
120902599 [ATG13] --- Atg101
Pi3K59F -> 1-Phosphatidyl-D-myo-inositol (phosphorylation)
Atg10 -> Atg12
Atg5 --- Atg12
Atg16 --- the complex of Atg12 + Atg5
the complex of Atg16 + Atg12 + Atg5 -> 120893893 [GABARAP] (indirect effect)
the complex of Atg16 + Atg12 + Atg5 -> Atg3
Atg3 -> 120893893 [GABARAP]
Atg4b/Atg4a -> 120893893 [GABARAP]
Atg4b/Atg4a -| the complex of 120893893 [GABARAP] + Phosphatidylethanolamine
Atg7 -> Atg12; 120893893 [GABARAP]

Genes
raptor (120899917): LOW QUALITY PROTEIN: regulatory-associated protein of mTOR [K07204]
Tor (120901989): serine/threonine-protein kinase Tor [K07203; EC 2.7.11.1]
Lst8 (120905698): protein LST8 homolog [K08266]
Atg1 (120899559): serine/threonine-protein kinase ULK2 isoform X1 [K08269; EC 2.7.11.1]
120902599: autophagy-related protein 13 homolog [K08331]
Atg101 (120905480): autophagy-related protein 101 [K19730]
Tap42 (120900676): immunoglobulin-binding protein 1 [K17606]
mts (120899693): serine/threonine-protein phosphatase PP2A [K04382; EC 3.1.3.16]
Atg9 (120894293): autophagy-related protein 9A [K17907]
120895311: LOW QUALITY PROTEIN: autophagy-related protein 2 homolog A [K17906]
Atg18a (120897806): WD repeat domain phosphoinositide-interacting protein 2 [K17908]
120904525: WD repeat domain phosphoinositide-interacting protein 2-like isoform X1 [K17908]
Atg6 (120896646): beclin-1-like protein [K08334]
Pi3K59F (120903269): phosphatidylinositol 3-kinase catalytic subunit type 3 [K00914; EC 2.7.1.137]
Vps15 (120906288): phosphoinositide 3-kinase regulatory subunit 4 [K08333; EC 2.7.11.1]
Atg12 (120896574): autophagy protein 12-like [K08336]
Atg5 (120902338): autophagy protein 5 [K08339]
Atg16 (120903778): autophagy-related protein 16-1 isoform X1 [K17890]
Atg7 (120899583): ubiquitin-like modifier-activating enzyme atg7 isoform X1 [K08337]
Atg10 (120906849): ubiquitin-like-conjugating enzyme ATG10 [K17888]
Atg3 (120900307): ubiquitin-like-conjugating enzyme ATG3 [K08343]
120893893: gamma-aminobutyric acid receptor-associated protein [K08341]
Atg4b (120896061): cysteine protease ATG4D [K08342; EC 3.4.22.-]
Atg4a (120900668): cysteine protease ATG4B [K08342; EC 3.4.22.-]
